Organism: Chara braunii

Inferred computationally, by protein orthology, from the curated rice pathway; names of forms and residue numbers follow that pathway's proteins.

Steps in order:

Step 1: L-canaline+carbamoyl-phosphate->O-ureidohomoserine+phosphate
Reaction: L-canaline + CAP -> O-ureidohomoserine + Pi
Location: cytosol
Catalysed by: Ornithine carbamoyltransferase, ornithine carbamoyltransferase activity (EC 2.1.3.3)
Where:
  CAP = carbamoyl phosphate(2-)
  Ornithine carbamoyltransferase = any of CBR_g4282, CBR_g28659
Followed by: step 2

Step 2: O-ureidohomoserine+L-aspartate+ATP->canavaninosuccinate+AMP+diphosphate
Reaction: O-ureidohomoserine + L-Asp + ATP -> canavaninosuccinate + AMP + PPi
Location: cytosol
Catalysed by: CBR_g61477, argininosuccinate synthase activity (EC 6.3.4.5)
Where:
  L-Asp = L-aspartate(1-)

Members (3): CBR_g28659, CBR_g4282, CBR_g61477

Pathway: Canavanine biosynthesis
Plant Reactome R-CBA-1119444; GO: amino acid biosynthetic process (GO:0008652)

Part of: Amino acid biosynthesis